Organism: Halopseudomonas nanhaiensis SCS 2-3, genome GCF_020025155.1 (Gammaproteobacteria); 10 of 12 orthologous groups of one pathway present.

- RlmE, 23S rRNA U2552 (ribose-2'-O)-methylase RlmE/FtsJ (COG0293; EC 2.1.1.166): KEM63_RS14580 (WP_223652904.1, 206 aa)
- RlmF, 23S rRNA A1618 N6-methylase RlmF (COG3129; EC 2.1.1.181): KEM63_RS12945 (WP_223652276.1, 319 aa)
- RlmH, 23S rRNA pseudoU1915 N3-methylase RlmH (COG1576; EC 2.1.1.177): KEM63_RS04145 (WP_223654938.1, 155 aa)
- RlmJ, 23S rRNA A2030 N6-methylase RlmJ (COG2961; EC 2.1.1.266): KEM63_RS02585 (WP_223654657.1, 280 aa)
- RlmK, 23S rRNA G2069 N7-methylase RlmK or C1962 C5-methylase RlmI (COG1092; EC 2.1.1.264): KEM63_RS02485 (WP_223654639.1, 397 aa), KEM63_RS09550 (WP_223651067.1, 729 aa)
- RlmL, 23S rRNA G2445 N2-methylase RlmL (COG0116; EC 2.1.1.173): KEM63_RS09550 (WP_223651067.1, 729 aa)
- RlmM, 23S rRNA C2498 (ribose-2'-O)-methylase RlmM (COG2933; EC 2.1.1.186): KEM63_RS10110 (WP_223651290.1, 358 aa)
- RlmN, 23S rRNA A2503 and tRNA A37 adenine C2-methylase RlmN (COG0820; EC 2.1.1.192): KEM63_RS03025 (WP_223654734.1, 385 aa)
- RlhA, 23S rRNA C2501 and tRNA U34 5'-hydroxylation protein RlhA/YrrN/YrrO (COG0826): KEM63_RS05050 (WP_223655111.1, 331 aa), KEM63_RS05055 (WP_223655112.1, 296 aa), KEM63_RS16325 (WP_223653540.1, 430 aa)
- RluA, 23S rRNA- or tRNA-specific pseudouridine synthase RluA (COG0564; EC 5.4.99.28;EC 5.4.99.29): KEM63_RS03650 (WP_223654845.1, 319 aa), KEM63_RS08980 (WP_223650847.1, 320 aa), KEM63_RS11745 (WP_223651850.1, 211 aa), KEM63_RS13560 (WP_223652512.1, 259 aa)
Not found in this genome: MrnC (COG1939), YhaM (COG3481)

Pathway or system: 23S rRNA modification.
